Organism: Rattus norvegicus (translated from human by orthology)
Evidence: text mining, prediction, high-throughput screens or automatic expansion of pathway diagrams; not curated as such by hand

Text-mined or predicted regulation:
1. Transcription factors without a cited paper, each regulates transcription of [this gene product]: A0A8I6AEB9 [ReMap, DoRothEA confidence D]; E2f4 [PAZAR, DoRothEA confidence D]; Mef2a, Mef2c, Nfkb1 [ENCODE-proximal]

Target: Zpbp2
Identifier: Q6X782
Protein name: Zona pellucida-binding protein 2